A KEGG organism pathway
Organism: Carya illinoinensis (pecan) (Eukaryotes > Plants > Eudicots > Walnut family)
Derived from the reference map by orthology, which does not show that the pathway is active here.

[Reactions]
- Cadaverine => 5-Aminopentanal. Cadaverine + H2O + Oxygen <=> 5-Aminopentanal + Ammonia + Hydrogen peroxide (R06740, EC 1.4.3.21). Catalysed by primary-amine oxidase: 122299820, 122300551, 122300552, 122300553, 122300555, 122281212, 122281955, 122290215, 122309180.
- L-Phenylalanine <=> Phenylpyruvate. L-Phenylalanine + 2-Oxoglutarate <=> Phenylpyruvate + L-Glutamate (R00694, EC 2.6.1.1, 2.6.1.5, 2.6.1.9). Catalysed by aspartate aminotransferase, chloroplastic: 122315746, 122318211; tyrosine aminotransferase: 122281928, 122307496, 122307497, 122307847, 122307879; histidinol-phosphate aminotransferase: 122296090, 122299625; aspartate aminotransferase, cytoplasmic: 122316940, 122319033; aspartate aminotransferase, mitochondrial: 122279969, 122304151, 122308160; bifunctional aspartate aminotransferase and glutamate/aspartate-prephenate aminotransferase: 122303583, 122307721.
- N-Methylputrescine => 1-Methylpyrrolinium. N-Methylputrescine + Oxygen + H+ <=> 1-Methylpyrrolinium + Hydrogen peroxide + Ammonia (R04027, EC 1.4.3.21). Catalysed by primary-amine oxidase: 122299820, 122300551, 122300552, 122300553, 122300555, 122281212, 122281955, 122290215, 122309180.
- Tropinone => Tropine. Tropine + NADP+ <=> Tropinone + NADPH + H+ (R02832, EC 1.1.1.206). Catalysed by tropinone reductase I: 122295092, 122291396, 122291502, 122291503, 122291504, 122291506, 122275206, 122292949.

[Other genes on the map]
- 122296179: chalcone synthase-like [K00660; EC 2.3.1.74]
- 122296210: chalcone synthase-like [K00660; EC 2.3.1.74]
- 122300292: chalcone synthase 2-like [K00660; EC 2.3.1.74]
- 122314943: chalcone synthase 2 [K00660; EC 2.3.1.74]
- 122302212: chalcone synthase-like [K00660; EC 2.3.1.74]
- 122316397: chalcone synthase 2 [K00660; EC 2.3.1.74]

The pathway described above: Tropane, piperidine and pyridine alkaloid biosynthesis - Carya illinoinensis (pecan)
KEGG pathway cill00960
Class: Metabolism > Biosynthesis of other secondary metabolites
